Organism: Brachyspira intermedia PWS/A. Proteins placed by automatic annotation (unreviewed entries).

Member: apolipoprotein N-acyltransferase (EC 2.3.1.269). Genes: cutE (Bint_2509, G0ENN3)
  N-terminal S-1,2-diacyl-sn-glyceryl-L-cysteinyl-[lipoprotein] + a glycerophospholipid = N-acyl-S-1,2-diacyl-sn-glyceryl-L-cysteinyl-[lipoprotein] + a 2-acyl-sn-glycero-3-phospholipid + H(+) [RHEA:48228]

Pathway: lipoprotein biosynthesis (N-acyl transfer) (protein modification) in Brachyspira intermedia PWS/A.
